D-ribose degradation in Actinosynnema mirum DSM 43827

Class: Carbohydrate metabolism. Proteins placed by automatic annotation (unreviewed entries).

Sub-pathway: D-ribose 5-phosphate from beta-D-ribopyranose
Step 2 of 2: ribokinase (EC 2.7.1.15). Genes: rbsK (Amir_7070, C6WSJ1)
  D-ribose + ATP = D-ribose 5-phosphate + ADP + H(+) [RHEA:13697]
